Folate biosynthesis in Xanthomonas maliensis M97
Subsystem of EMBL GEMs Xanthomonas maliensis M97, a genome-scale metabolic model of Xanthomonas maliensis M97. It holds 3 reactions and 1 gene.
The model file names no subsystems; reactions are grouped by the subsystem or pathway that their identifiers have in BiGG, VMH, KEGG or MetaCyc, so a group may be only a fragment of its pathway.

1. Dihydroneopterin aldolase
   Dihydroneopterin => Glycolaldehyde + 2 Amino 4 hydroxy 6 hydroxymethyl 7 8 dihydropteridine  (cytosol)

2. Dihydropteroate synthase
   4-Aminobenzoate + 2 Amino 4 hydroxy 6 hydroxymethyl 7 8 dihydropteridine => Dihydropteroate + H2O  (cytosol)
   Genes: WP_022972945.1

3. PABB, EC 2.6.1.85
   Chorismate + Ammonium => 4-amino-4-deoxychorismate + H2O  (cytosol)